Organism: Citrus clementina
Source: MapMan bin assignment (PLAZA 5.0)

Genes assigned to this bin (1):
- LOC18050604 (ribonuclease H2 subunit B)

MapMan bin: Cell cycle organisation > DNA replication > maturation > ribonuclease H2 complex > subunit B
Identifier: 13.2.4.1.2
Parent bin: Cell cycle organisation > DNA replication > maturation > ribonuclease H2 complex
